chlorogenic acid biosynthesis I

Organism: Daucus carota subsp. Sativus
Source: CarrotCyc enzyme list, placed on PMN pathways by enzyme name (computationally predicted pathway/genome database)

Identifier: PWY-6039
Pathway class: Cinnamate Biosynthesis
Linked pathways: (E)-4-coumaroyl-CoA -> phenylpropanoid biosynthesis, initial reactions
Evidence in the reference record: computational

Summary (from the reference record of this pathway):
Chlorogenic acids (CGAs) are a group of soluble phenolic compounds that are produced by a variety of plants, including Coffea canephora (robusta coffee). CGAs include esters formed between certain hydroxycinnamic acids and quinate or its derivative shikimate. The most common CGA compound is 5-caffeoylquinate (5-CQA) [PMID 17333503]. Other main groups of CGAs identified in green coffee beans include other CQA isomers, as well as dicaffeoylquinic and feruloylquinic acid isomers [PMID 12861362]. CGAs fulfil various physiological roles in plants. For example, they are known to be involved in the protection of plants from abiotic stresses such as UV damage and in increased resistance to bacterial infections [PMID 15107863]. Biosynthesis of 5-CQA can be catalyzed by the cytochrome P450 enzyme, CYP98A36. However, that enzyme can only hydroxylate the chlorogenic acid precursor 4-coumaroyl quinate. Another enzyme, CYP98A35, is able to metabolize both 4-coumaroyl quinate and 4-coumaroylshikimate with the same efficiency. CGA biosynthesis and accumulation occurred mainly in the shoot tip and in the phloem of the vascular bundles. The biosynthetic activity of chlorogenic acids was clearly reduced in ripening and ripe seeds, especially in Coffea canephora [PMID 18069248]. An alternate pathway for CGA biosynthesis is described in chlorogenic acid biosynthesis II.

Reactions in order:
1. L-quinate + (E)-4-coumaroyl-CoA => trans-5-O-(4-coumaroyl)-D-quinate + coenzyme A (EC 2.3.1.133; RXN-2601)
   no enzyme is linked to this step in the database
2. shikimate + (E)-4-coumaroyl-CoA => 4-coumaroylshikimate + coenzyme A (EC 2.3.1.133; 2.3.1.133-RXN)
   enzyme: shikimate O-hydroxycinnamoyltransferase, encoded by DCAR_006113, DCAR_006121, DCAR_006119, DCAR_018723, DCAR_006114, DCAR_029402, DCAR_004597, DCAR_011792, DCAR_031731, DCAR_025550, DCAR_025149, DCAR_025151, DCAR_016311, DCAR_025150, DCAR_024918, DCAR_020263, DCAR_008810, DCAR_016310, DCAR_020264
3. 4-coumaroylshikimate + NADPH + dioxygen + H+ => 5-O-caffeoylshikimate + NADP+ + H2O (EC 1.14.13.36; RXN-2581)
   enzyme: p-coumaroyl ester 3'-hydroxylase, encoded by DCAR_007257, DCAR_014260, DCAR_011452
4. 5-O-caffeoylshikimate + coenzyme A => (E)-caffeoyl-CoA + shikimate (EC 2.3.1; RXN-2621)
   no enzyme is linked to this step in the database
5. H+ + trans-5-O-(4-coumaroyl)-D-quinate + dioxygen + NADPH => chlorogenate + H2O + NADP+ (EC 1.14.13.36; 1.14.13.36-RXN)
   enzyme: trans-5-O-(4-coumaroyl)-D-quinate,NADPH:oxygen oxidoreductase (3-hydroxylating), encoded by DCAR_020601, DCAR_007257, DCAR_014260, DCAR_011452
   follows step 1
6. chlorogenate + coenzyme A <=> (E)-caffeoyl-CoA + L-quinate (EC 2.3.1; RXN-2622)
   no enzyme is linked to this step in the database
7. S-adenosyl-L-methionine + (E)-caffeoyl-CoA => H+ + feruloyl-CoA + S-adenosyl-L-homocysteine (EC 2.1.1.104; CAFFEOYL-COA-O-METHYLTRANSFERASE-RXN)
   enzyme: caffeoyl-CoA O-methyltransferase, encoded by DCAR_018953, DCAR_012003, DCAR_029073, DCAR_030286, DCAR_001630, DCAR_020094, DCAR_020095, DCAR_012004, DCAR_030287, DCAR_016701
   follows step 4

Genes (33): DCAR_006113, DCAR_006121, DCAR_006119, DCAR_018723, DCAR_006114, DCAR_029402, DCAR_004597, DCAR_011792, DCAR_031731, DCAR_025550, DCAR_025149, DCAR_025151, DCAR_016311, DCAR_025150, DCAR_024918, DCAR_020263, DCAR_008810, DCAR_016310, DCAR_020264, DCAR_007257, DCAR_014260, DCAR_011452, DCAR_020601, DCAR_018953, DCAR_012003, DCAR_029073, DCAR_030286, DCAR_001630, DCAR_020094, DCAR_020095, DCAR_012004, DCAR_030287, DCAR_016701
